A KEGG organism pathway
Organism: Microbacterium neungamense (Prokaryotes > Bacteria > Actinomycetota > Microbacterium)
Derived from the reference map by orthology, which does not show that the pathway is active here.

Reaction sequence 1
Step 1: Acetyl-CoA + Oxaloacetate <=> Citrate. Citrate + CoA <=> Acetyl-CoA + H2O + Oxaloacetate (R00351, EC 2.3.3.1). Catalysed by citrate synthase: JSY13_03590.
Step 2: Citrate <=> cis-Aconitate. Citrate <=> cis-Aconitate + H2O (R01325, EC 4.2.1.3). Catalysed by aconitate hydratase: JSY13_06205.
Step 3: cis-Aconitate <=> Isocitrate. Isocitrate <=> cis-Aconitate + H2O (R01900, EC 4.2.1.3). Catalysed by aconitate hydratase: JSY13_06205.
Step 4: Isocitrate => Glyoxylate. Isocitrate <=> Succinate + Glyoxylate (R00479, EC 4.1.3.1). Catalysed by isocitrate/methylisocitrate lyase: aceA (JSY13_10220).
Step 5: Acetyl-CoA + Glyoxylate <=> (S)-Malate. (S)-Malate + CoA <=> Acetyl-CoA + H2O + Glyoxylate (R00472, EC 2.3.3.9). Catalysed by malate synthase: aceB (JSY13_10225).
Step 6: (S)-Malate <=> Oxaloacetate. (S)-Malate + NAD+ <=> Oxaloacetate + NADH + H+ (R00342, EC 1.1.1.37). Catalysed by malate dehydrogenase: JSY13_01245.

Further reactions
* Acetyl-CoA => Acetoacetyl-CoA. 2 Acetyl-CoA <=> CoA + Acetoacetyl-CoA (R00238, EC 2.3.1.9). Catalysed by acetyl-CoA C-acetyltransferase: JSY13_05140.
* Propanoyl-CoA => (S)-Methylmalonyl-CoA. ATP + Propanoyl-CoA + HCO3- <=> ADP + Orthophosphate + (S)-Methylmalonyl-CoA (R01859, EC 6.4.1.3). Catalysed by acetyl-CoA/propionyl-CoA/long-chain acyl-CoA carboxylase, biotin carboxylase, biotin carboxyl carrier protein: JSY13_00880, JSY13_08685; propionyl-CoA/long-chain acyl-CoA carboxylase carboxyl transferase subunit: JSY13_08650.
* 2-Phosphoglycolate => Glycolate. 2-Phosphoglycolate + H2O <=> Glycolate + Orthophosphate (R01334, EC 3.1.3.18). Catalysed by phosphoglycolate phosphatase: JSY13_00240.
* Glycolate + Oxygen <=> Glyoxylate + Hydrogen peroxide (R00475, EC 1.1.3.15). Catalysed by glycolate dehydrogenase FAD-linked subunit: JSY13_02615.
* Glycine => L-Serine. 5,10-Methylenetetrahydrofolate + Glycine + H2O <=> Tetrahydrofolate + L-Serine (R00945, EC 2.1.2.1). Catalysed by glycine hydroxymethyltransferase: JSY13_02640.
* Glycine => Ammonia. Glycine + Tetrahydrofolate + NAD+ <=> 5,10-Methylenetetrahydrofolate + Ammonia + CO2 + NADH + H+ (R01221, EC 1.4.1.27). Catalysed by glycine cleavage system P protein (glycine dehydrogenase): gcvP (JSY13_03460); dihydrolipoyl dehydrogenase: lpdA (JSY13_06105), lpdA (JSY13_07980); glycine cleavage system T protein (aminomethyltransferase): gcvT (JSY13_03450); glycine cleavage system H protein: gcvH (JSY13_03455).
* 2-Oxoglutarate + Glyoxylate => 2-Hydroxy-3-oxoadipate. 2-Hydroxy-3-oxoadipate + CO2 <=> 2-Oxoglutarate + Glyoxylate (R00474, EC 2.2.1.5). Catalysed by multifunctional 2-oxoglutarate metabolism enzyme: JSY13_04200.
* Glycolate => Glyoxylate. Glycolate + Acceptor <=> Glyoxylate + Reduced acceptor (R00476, EC 1.1.99.14). Catalysed by glycolate dehydrogenase FAD-linked subunit: JSY13_02615.
* L-Glutamate => L-Glutamine. ATP + L-Glutamate + Ammonia <=> ADP + Orthophosphate + L-Glutamine (R00253, EC 6.3.1.2). Catalysed by glutamine synthetase: JSY13_06055, glnA (JSY13_06070), JSY13_10950.
* Acetate => Acetyl-CoA. ATP + Acetate + CoA <=> AMP + Diphosphate + Acetyl-CoA (R00235, EC 6.2.1.1). Catalysed by acetyl-CoA synthetase: acs (JSY13_09850).
* 4-Hydroxy-2-oxoglutarate <=> Pyruvate + Glyoxylate (R00470, EC 4.1.3.42). Catalysed by 2-dehydro-3-deoxyphosphogluconate aldolase / (4S)-4-hydroxy-2-oxoglutarate aldolase: JSY13_11425.
* N-Formylderivatives => Formate. 10-Formyltetrahydrofolate + H2O <=> Formate + Tetrahydrofolate (R00944, EC 3.5.1.10). Catalysed by formyltetrahydrofolate deformylase: purU (JSY13_10705).

Name of this pathway: Glyoxylate and dicarboxylate metabolism - Microbacterium neungamense
KEGG pathway mnf00630
Class: Metabolism > Carbohydrate metabolism

Modules complete in this genome
* Glyoxylate cycle (M00012)
* Glycine cleavage system (M00621)
